Glucosinolate biosynthesis in Sphingomonas hominis
Subsystem of 2741495.3 (emmamglass/ProbioticsAndWomensHealth), a genome-scale metabolic model of Sphingomonas hominis. It holds 6 reactions and 1 gene.
The model file names no subsystems; reactions are grouped by the subsystem or pathway that their identifiers have in BiGG, VMH, KEGG or MetaCyc, so a group may be only a fragment of its pathway.
Gene identifiers with a prefix, such as spau:DRN02_001175, appear to be sequence matches in KEGG and can belong to other species.

reaction | equation | compartment | EC | gene rule | PMID
2-(2'-methylthio)ethylmalate hydroxymutase | 2-(2'-Methylthio)ethylmalate ⇌ 3-(2'-Methylthio)ethylmalate | cytosol | 5.4.4.- | spau:DRN02_001175 | -
2-(3'-methylthio)heptylmalate hydroxymutase | 2-(7'-Methylthio)heptylmalate ⇌ 3-(7'-Methylthio)heptylmalate | cytosol | 5.4.4.- | spau:DRN02_001175 | -
2-(3'-methylthio)butylmalate hydroxymutase | 2-(4'-Methylthio)butylmalate ⇌ 3-(4'-Methylthio)butylmalate | cytosol | 5.4.4.- | spau:DRN02_001175 | -
2-(3'-methylthio)pentylmalate hydroxymutase | 2-(5'-Methylthio)pentylmalate ⇌ 3-(5'-Methylthio)pentylmalate | cytosol | 5.4.4.- | spau:DRN02_001175 | -
2-(3'-methylthio)hexylmalate hydroxymutase | 2-(6'-Methylthio)hexylmalate ⇌ 3-(6'-Methylthio)hexylmalate | cytosol | 5.4.4.- | spau:DRN02_001175 | -
2-(3'-methylthio)propylmalate hydroxymutase | 2-(3'-Methylthio)propylmalate ⇌ 3-(3'-Methylthio)propylmalate | cytosol | 5.4.4.- | spau:DRN02_001175 | -